L-lysine biosynthesis via DAP pathway in Capillibacterium thermochitinicola

Class: Amino-acid biosynthesis. Proteins placed by automatic annotation (unreviewed entries).

Sub-pathway: (S)-tetrahydrodipicolinate from L-aspartate
Step 1 of 4: aspartate kinase (EC 2.7.2.4). Genes: dapG (G5B42_00760, A0A8J6LHZ5), G5B42_04540 (A0A8J6LS11)
  L-aspartate + ATP = 4-phospho-L-aspartate + ADP [RHEA:23776]
Step 3 of 4: 4-hydroxy-tetrahydrodipicolinate synthase (EC 4.3.3.7). Genes: dapA (G5B42_00765, A0A8J6LRH1)
  L-aspartate 4-semialdehyde + pyruvate = (2S,4S)-4-hydroxy-2,3,4,5-tetrahydrodipicolinate + H2O + H(+) [RHEA:34171]
Step 4 of 4: 4-hydroxy-tetrahydrodipicolinate reductase (EC 1.17.1.8). Genes: dapB (G5B42_00745, A0A8J6HYN4)
  (S)-2,3,4,5-tetrahydrodipicolinate + NADP(+) + H2O = (2S,4S)-4-hydroxy-2,3,4,5-tetrahydrodipicolinate + NADPH + H(+) [RHEA:35331]
  (S)-2,3,4,5-tetrahydrodipicolinate + NAD(+) + H2O = (2S,4S)-4-hydroxy-2,3,4,5-tetrahydrodipicolinate + NADH + H(+) [RHEA:35323]

Sub-pathway: DL-2,6-diaminopimelate from (S)-tetrahydrodipicolinate
Step 1 of 1: diaminopimelate dehydrogenase (EC 1.4.1.16). Genes: G5B42_09880 (A0A8J6I374)
  meso-2,6-diaminopimelate + NADP(+) + H2O = (S)-2-amino-6-oxoheptanedioate + NH4(+) + NADPH + H(+) [RHEA:13561]

Sub-pathway: L-lysine from DL-2,6-diaminopimelate
Step 1 of 1: diaminopimelate decarboxylase (EC 4.1.1.20). Genes: lysA (G5B42_06785, A0A8J6I0A1)
  meso-2,6-diaminopimelate + H(+) = L-lysine + CO2 [RHEA:15101]

Sub-pathway: LL-2,6-diaminopimelate from (S)-tetrahydrodipicolinate (aminotransferase route)
Step 1 of 1: LL-diaminopimelate aminotransferase (EC 2.6.1.83). Genes: G5B42_00960 (A0A8J6I0L0)
  (2S,6S)-2,6-diaminopimelate + 2-oxoglutarate = (S)-2,3,4,5-tetrahydrodipicolinate + L-glutamate + H2O + H(+) [RHEA:23988]
